MapMan bin: Amino acid metabolism > degradation > branched-chain amino acid > leucine > methylcrotonoyl-CoA carboxylase heterodimer > subunit alpha
Species: Oryza brachyantha
Database: MapMan bin assignment (PLAZA 5.0)
Identifier: 4.2.7.5.1.1
Parent bin: Amino acid metabolism > degradation > branched-chain amino acid > leucine > methylcrotonoyl-CoA carboxylase heterodimer

Genes assigned to this bin (1):
- OB12G24960
